Organism: Chromobacterium sinusclupearum. Proteins placed by automatic annotation (unreviewed entries).

Sub-pathway: (S)-tetrahydrodipicolinate from L-aspartate
Step 1 of 4: aspartate kinase (EC 2.7.2.4). Genes: C2134_05730 (A0A2K4MRH3)
  L-aspartate + ATP = 4-phospho-L-aspartate + ADP [RHEA:23776]
Step 2 of 4: aspartate-semialdehyde dehydrogenase (EC 1.2.1.11). Genes: asd (C2134_18660, A0A2K4MJF1)
  L-aspartate 4-semialdehyde + phosphate + NADP(+) = 4-phospho-L-aspartate + NADPH + H(+) [RHEA:24284]
Step 3 of 4: 4-hydroxy-tetrahydrodipicolinate synthase (EC 4.3.3.7). Genes: dapA (C2134_11905, A0A2K4MMW1), dapA (C2134_10845, A0A2K4MNQ7)
  L-aspartate 4-semialdehyde + pyruvate = (2S,4S)-4-hydroxy-2,3,4,5-tetrahydrodipicolinate + H2O + H(+) [RHEA:34171]
Step 4 of 4: 4-hydroxy-tetrahydrodipicolinate reductase (EC 1.17.1.8). Genes: dapB (C2134_09205, A0A2K4MPM9)
  (S)-2,3,4,5-tetrahydrodipicolinate + NADP(+) + H2O = (2S,4S)-4-hydroxy-2,3,4,5-tetrahydrodipicolinate + NADPH + H(+) [RHEA:35331]
  (S)-2,3,4,5-tetrahydrodipicolinate + NAD(+) + H2O = (2S,4S)-4-hydroxy-2,3,4,5-tetrahydrodipicolinate + NADH + H(+) [RHEA:35323]

Sub-pathway: LL-2,6-diaminopimelate from (S)-tetrahydrodipicolinate (succinylase route)
Step 1 of 3: 2,3,4,5-tetrahydropyridine-2,6-dicarboxylate N-succinyltransferase (EC 2.3.1.117). Genes: dapD (C2134_05115, A0A2K4MRL7)
  (S)-2,3,4,5-tetrahydrodipicolinate + succinyl-CoA + H2O = (S)-2-succinylamino-6-oxoheptanedioate + CoA [RHEA:17325]
Step 3 of 3: succinyl-diaminopimelate desuccinylase (EC 3.5.1.18). Genes: dapE (C2134_01780, A0A2K4MTP6)
  N-succinyl-(2S,6S)-2,6-diaminopimelate + H2O = (2S,6S)-2,6-diaminopimelate + succinate [RHEA:22608]

Sub-pathway: DL-2,6-diaminopimelate from LL-2,6-diaminopimelate
Step 1 of 1: diaminopimelate epimerase (EC 5.1.1.7). Genes: dapF (C2134_18845, A0A2K4MIY3)
  (2S,6S)-2,6-diaminopimelate = meso-2,6-diaminopimelate [RHEA:15393]

Sub-pathway: L-lysine from DL-2,6-diaminopimelate
Step 1 of 1: diaminopimelate decarboxylase (EC 4.1.1.20). Genes: lysA (C2134_00505, A0A2K4MU22)
  meso-2,6-diaminopimelate + H(+) = L-lysine + CO2 [RHEA:15101]

Pathway: L-lysine biosynthesis via DAP pathway (amino-acid biosynthesis) in Chromobacterium sinusclupearum.
